pregnenolone biosynthesis in Paragemmobacter aquarius
Subsystem of Gemmobacter-aquarius (paromita98/RECONSTRUCTION-OF-GENOME-SCALE-METABOLIC-MODEL), a genome-scale metabolic model of Paragemmobacter aquarius. It holds 11 reactions.

reaction | equation | compartment | EC | gene rule | PMID
Cholesterol:oxygen oxidoreductase (side-chain-cleaving) | H+ + O2 + NADPH + Cholesterol → H2O + NADP + 20alpha-Hydroxycholesterol | cytosol | 1.14.15.6 | - | -
20alpha-Hydroxycholesterol:oxygen oxidoreductase | H+ + O2 + NADPH + 20alpha-Hydroxycholesterol → H2O + NADP + 20alpha,22beta-Dihydroxycholesterol | cytosol | 1.14.15.6 | - | -
20alpha,22beta-Dihydroxycholesterol,ferredoxin:oxygen oxidoreductase (side-chain-cleaving) | 2 H+ + O2 + 20alpha,22beta-Dihydroxycholesterol + 2 Reduced adrenodoxin → 2 H2O + Pregnenolone + Isohexanal + 2 Oxidized adrenodoxin | cytosol | 1.14.15.6 | - | -
20alpha-Hydroxycholesterol:oxygen oxidoreductase (side-chain-cleaving) | 2 H+ + O2 + 20alpha-Hydroxycholesterol + 2 Reduced adrenodoxin → H2O + 20alpha,22beta-Dihydroxycholesterol + 2 Oxidized adrenodoxin | cytosol | 1.14.15.6 | - | -
rxn01965 | H+ + O2 + NADPH + Cholesterol → H2O + NADP + 22beta-Hydroxycholesterol | cytosol | 1.14.15.6 | - | -
22-beta-hydroxycholesterol 20-alpha-hydroxylation | H+ + O2 + NADPH + 22beta-Hydroxycholesterol → H2O + NADP + 20alpha,22beta-Dihydroxycholesterol | cytosol | 1.14.15.6 | - | -
22beta-Hydroxycholesterol:oxygen oxidoreductase (side-chain-cleaving) | 2 H+ + O2 + 22beta-Hydroxycholesterol + 2 Reduced adrenodoxin → H2O + 20alpha,22beta-Dihydroxycholesterol + 2 Oxidized adrenodoxin | cytosol | 1.14.15.6 | - | -
Cholesterol,reduced-adrenal-ferredoxin:oxygen oxidoreductase | 6 H+ + 3 O2 + Cholesterol + 6 Reduced adrenodoxin → 4 H2O + Pregnenolone + Isohexanal + 6 Oxidized adrenodoxin | cytosol | 1.14.15.6 | - | -
Cholesterol:oxygen oxidoreductase (side-chain-cleaving) | 2 H+ + O2 + Cholesterol + 2 Reduced adrenodoxin → H2O + 20alpha-Hydroxycholesterol + 2 Oxidized adrenodoxin | cytosol | 1.14.15.6 | - | -
rxn11562 | 2 H+ + O2 + Cholesterol + 2 Reduced adrenodoxin → H2O + 22beta-Hydroxycholesterol + 2 Oxidized adrenodoxin | cytosol | 1.14.15.6 | - | -
17alpha,20alpha-Dihydroxycholesterol:oxygen oxidoreductase (side-chain-cleaving) | 4 H+ + 2 O2 + 4 Reduced adrenodoxin + 17alpha,20alpha-Dihydroxycholesterol → 3 H2O + Isohexanal + 4 Oxidized adrenodoxin + 17alpha-Hydroxypregnenolone | cytosol | 1.14.15.6 | - | -